Organism: Lolium perenne
Source: MapMan bin assignment (PLAZA 5.0)

Dihydroflavonol 4-reductase (1):
V3.Lp_chr3_0G13690

Leucoanthocyanidin reductase (1):
V3.Lp_chr4_0G22924

MapMan bin: Secondary metabolism > phenolics > flavonoid biosynthesis > anthocyanidins
Identifier: 9.2.2.10
Parent bin: Secondary metabolism > phenolics > flavonoid biosynthesis
Child terms with annotated genes: Secondary metabolism > phenolics > flavonoid biosynthesis > anthocyanidins > dihydroflavonol 4-reductase (1); Secondary metabolism > phenolics > flavonoid biosynthesis > anthocyanidins > leucoanthocyanidin reductase (1)
